A KEGG organism pathway
Organism: Guyparkeria sp. TX1
Projected from a reference pathway through KEGG orthologs, so not all of it need apply to this organism.
Only part of this genome's gene assignments is listed here.

## Reactions
  5'-Phosphoribosyl-N-formylglycinamide => 2-(Formamido)-N1-(5'-phosphoribosyl)acetamidine. ATP + 5'-Phosphoribosyl-N-formylglycinamide + L-Glutamine + H2O <=> ADP + Orthophosphate + 2-(Formamido)-N1-(5'-phosphoribosyl)acetamidine + L-Glutamate (R04463, EC 6.3.5.3). Catalysed by phosphoribosylformylglycinamidine synthase: purL (VWP12_08605).
  2-(Formamido)-N1-(5'-phosphoribosyl)acetamidine => Aminoimidazole ribotide. ATP + 2-(Formamido)-N1-(5'-phosphoribosyl)acetamidine <=> ADP + Orthophosphate + Aminoimidazole ribotide (R04208, EC 6.3.3.1). Catalysed by phosphoribosylformylglycinamidine cyclo-ligase: purM (VWP12_09930).
  Xanthosine 5'-phosphate => GMP. ATP + Xanthosine 5'-phosphate + Ammonia <=> AMP + Diphosphate + GMP (R01230, EC 6.3.5.2). Catalysed by GMP synthase (glutamine-hydrolysing): guaA (VWP12_07310).
  Xanthosine 5'-phosphate => GMP. ATP + Xanthosine 5'-phosphate + L-Glutamine + H2O <=> AMP + Diphosphate + GMP + L-Glutamate (R01231, EC 6.3.5.2). Catalysed by GMP synthase (glutamine-hydrolysing): guaA.
  3',5'-Cyclic AMP => AMP. 3',5'-Cyclic AMP + H2O <=> AMP (R00191, EC 3.1.4.17). Catalysed by 3',5'-cyclic-nucleotide phosphodiesterase: VWP12_07870.
  3',5'-Cyclic GMP => GMP. 3',5'-Cyclic GMP + H2O <=> GMP (R01234, EC 3.1.4.17). Catalysed by 3',5'-cyclic-nucleotide phosphodiesterase: VWP12_07870.
  alpha-D-Ribose 1-phosphate <=> D-Ribose 5-phosphate (R01057, EC 5.4.2.2). Catalysed by phosphoglucomutase: pgm (VWP12_05595).
  Sulfate => Adenylyl sulfate. ATP + Sulfate <=> Diphosphate + Adenylyl sulfate (R00529, EC 2.7.7.4). Catalysed by sulfate adenylyltransferase subunit 2: cysD (VWP12_05335).

Name of this pathway: Purine metabolism - Guyparkeria sp. TX1
KEGG pathway guy00230
Class: Metabolism > Nucleotide metabolism

## Modules complete in this genome
  De novo purine biosynthesis, PRPP + glutamine => IMP (M00048)
